# FGFR3
Organism: Ovis aries

Ligands in cell-cell communication lists:
1. BGN (Biglycan): listed by ConnectomeDB2025; inferred from the human pair; PMID 25260943
2. CCN2: listed by ConnectomeDB2025; inferred from the human pair; PMID 23142580
3. FAM3B: listed by ConnectomeDB2025; inferred from the human pair; PMID 33975953
4. FGF1 (Fibroblast growth factor 1): listed by ConnectomeDB2025; inferred from the human pair; PMID 14732692, 16597617, 21894939, 24509440
5. FGF16: listed by ConnectomeDB2025; inferred from the human pair; PMID 16597617
6. FGF17: listed by ConnectomeDB2025; inferred from the human pair; PMID 16597617
7. FGF18: listed by ConnectomeDB2025; inferred from the human pair; PMID 15781473, 16597617
8. FGF19: listed by ConnectomeDB2025; inferred from the human pair; PMID 16597617
9. FGF2 (Fibroblast growth factor 2): listed by ConnectomeDB2025; inferred from the human pair; PMID 10574949, 21894939
10. FGF20: listed by ConnectomeDB2025; inferred from the human pair; PMID 16597617
11. FGF21: listed by ConnectomeDB2025; inferred from the human pair; PMID 16597617
12. FGF23: listed by ConnectomeDB2025; inferred from the human pair; PMID 12032146, 16081635, 16597617
13. FGF4: listed by ConnectomeDB2025; inferred from the human pair; PMID 11486033
14. FGF5: listed by ConnectomeDB2025; inferred from the human pair; PMID 8663044
15. FGF6: listed by ConnectomeDB2025; inferred from the human pair; PMID 8663044
16. FGF8: listed by ConnectomeDB2025; inferred from the human pair; PMID 10574949, 16597617, 8663044
17. FGF9: listed by ConnectomeDB2025; inferred from the human pair; PMID 10574949, 15231666, 16597617, 8576175, 8663044